A KEGG organism pathway
Organism: Limnobaculum zhutongyuii (Prokaryotes > Bacteria > Enterobacteria > Limnobaculum)
Genes are placed on KEGG's reference pathway by orthology. The organism may not use every step.

Genes
* EKN56_03815: type 1 fimbrial protein [K07345]
* EKN56_05315: type 1 fimbrial protein [K07345]
* EKN56_09505: type 1 fimbrial protein [K07345]
* EKN56_09980: fimbrial protein SthA [K07345]
* EKN56_10005: fimbrial protein SthA [K07345]
* EKN56_14950: type 1 fimbrial protein [K07345]
* EKN56_15225: type 1 fimbrial protein [K07345]

This pathway is Shigellosis - Limnobaculum zhutongyuii.
KEGG pathway prag05131
Class: Human Diseases > Infectious disease: bacterial
